N-acetylneuraminate metabolism in Acanthaster planci

Class: Amino-sugar metabolism. Proteins placed by automatic annotation (unreviewed entries).

Member: N-acylneuraminate cytidylyltransferase (EC 2.7.7.43). Genes: LOC110980233 (A0A8B7YGP0)
  an N-acylneuraminate + CTP = a CMP-N-acyl-beta-neuraminate + diphosphate [RHEA:11344]
Member: CMP-N-acetylneuraminate monooxygenase (EC 1.14.18.2). Genes: LOC110979354 (A0A8B7YGI9), LOC110986734 (A0A8B7ZMJ7)
  CMP-N-acetyl-beta-neuraminate + 2 Fe(II)-[cytochrome b5] + O2 + 2 H(+) = CMP-N-glycoloyl-beta-neuraminate + 2 Fe(III)-[cytochrome b5] + H2O [RHEA:16145]
